One subsystem of 2666183.42 (emmamglass/ProbioticsAndWomensHealth), a genome-scale metabolic model of Pseudomonas juntendi: 6 reactions and 11 genes.
The model file names no subsystems; reactions are grouped by the subsystem or pathway that their identifiers have in BiGG, VMH, KEGG or MetaCyc, so a group may be only a fragment of its pathway.
The model names genes by KEGG entries, such as tmai:FVE67_06405. These are probably homologs, not this organism's own genes.

- Bactoprenyl diphosphate + H2O => Undecaprenylphosphate + Phosphate + 2 H+ in the cytosol. Undecaprenyl-diphosphate phosphohydrolase (EC 3.6.1.27), encoded by tmai:FVE67_06405 or sdj:NCTC13534_03031 or psed:DM292_00360 or ppu:PP_2862.
- UDPMurAc(oyl-L-Ala-D-gamma-Glu-L-Lys-D-Ala-D-Ala) + Undecaprenylphosphate <=> MurAc(oyl-L-Ala-D-gamma-Glu-L-Lys-D-Ala-D-Ala)-diphospho- undecaprenol + UMP in the cytosol. Udpmurac(Oyl-L-Ala-D-Gamma-Glu-L-Lys-D-Ala-D-Ala):Undecaprenyl-Phosphate Phospho-N-Acetylmuramoyl-Pentapeptide-Transferase (EC 2.7.8.13), encoded by ppu:PP_1334.
- Undecaprenylphosphate + UDP-N-acetylmuramoyl-L-alanyl-D-glutamyl-6-carboxy-L-lysyl-D-alanyl- D-alanine <=> Undecaprenyl-diphospho-N-acetylmuramoyl-L-alanyl-D-glutamyl-meso-2-6-diaminopimeloyl-D-alanyl-D-alanine + UMP in the cytosol. Udp-N-Acetylmuramoyl-L-Alanyl-Gamma-D-Glutamyl-Meso-2,6-Diaminopimeloyl-D-Alanyl-D-Alanine:Undecaprenyl-Phosphate Phospho-N-Acetylmuramoyl-Pentapeptide-Transferase (EC 2.7.8.13), encoded by ppu:PP_1334.
- Undecaprenyl-diphospho-N-acetylmuramoyl-L-alanyl-D-glutamyl-meso-2-6-diaminopimeloyl-D-alanyl-D-alanine + UDP-N-acetylglucosamine <=> Undecaprenyl-diphospho-N-acetylmuramoyl--N-acetylglucosamine-L-ala-D-glu-meso-2-6-diaminopimeloyl-D-ala-D-ala + UDP in the cytosol. Udp-N-Acetyl-D-Glucosamine:Undecaprenyl-Diphospho-N-Acetylmuramoyl-L-Alanyl-Gamma-D-Glutamyl-Meso-2,6-Diaminopimeloyl-D-Alanyl-D-Alanine 4-Beta-N-Acetylglucosaminlytransferase (EC 2.4.1.227), encoded by lxy:O159_16300 or ppg:PputGB1_4512.
- UDP-N-acetylglucosamine + MurAc(oyl-L-Ala-D-gamma-Glu-L-Lys-D-Ala-D-Ala)-diphospho- undecaprenol <=> Undecaprenyl-diphospho-N-acetylmuramoyl-(N-acetylglucosamine)-L-alanyl-gamma-D-glutamyl-L-lysyl-D-alanyl-D-alanine + UDP in the cytosol. Udp-N-Acetyl-D-Glucosamine:N-Acetyl-Alpha-D-Muramyl(Oyl-L-Ala-Gamma-D-Glu-L-Lys-D-Ala-D-Ala)-Diphosphoundecaprenol 4-Beta-N-Acetylglucosaminlytransferase (EC 2.4.1.227), encoded by lxy:O159_16300 or ppg:PputGB1_4512.
- UDP-N-acetylmuramoyl-L-alanyl-D-glutamyl-L-lysine + ATP + Ala-Ala <=> UDP-N-acetylmuramoyl-L-alanyl-D-glutamyl-L-lysyl-D-alanyl-D-alanine + ADP + Phosphate + H+ in the cytosol. Udp-N-Acetylmuramoyl-L-Alanyl-D-Glutamyl-L-Lysine:Alanyl-D-Alanine Ligase (Adp-Forming) (EC 6.3.2.10), encoded by kim:G3T16_04170 or ppud:DW66_4750 or halk:CUU95_12670 or hmo:HM1_1592.

Subsystem: Peptidoglycan biosynthesis